Organism: Musicola paradisiaca Ech703. Proteins placed by automatic annotation (unreviewed entries).

Sub-pathway: succinate from succinyl-CoA (ligase route)
Step 1 of 1: succinate--CoA ligase (ADP-forming) (EC 6.2.1.5); succinate--CoA ligase (GDP-forming) (EC 6.2.1.4). Genes: sucC (Dd703_1146, C6CCE0), sucD (Dd703_1147, C6CCE1)
  succinate + ATP + CoA = succinyl-CoA + ADP + phosphate [RHEA:17661]
  GTP + succinate + CoA = succinyl-CoA + GDP + phosphate [RHEA:22120]

Sub-pathway: fumarate from succinate (eukaryal route)
Step 1 of 1: succinate dehydrogenase (EC 1.3.5.1). Genes: Dd703_1142 (C6CCD6)
  a quinone + succinate = fumarate + a quinol [RHEA:40523]

Sub-pathway: (S)-malate from fumarate
Step 1 of 1: fumarate hydratase (EC 4.2.1.2). Genes: fumC (Dd703_1901, C6C581)
  (S)-malate = fumarate + H2O [RHEA:12460]

Sub-pathway: oxaloacetate from (S)-malate (quinone route)
Step 1 of 1: malate dehydrogenase (quinone) (EC 1.1.5.4). Genes: mqo (Dd703_2601, C6C9V6)
  (S)-malate + a quinone = a quinol + oxaloacetate [RHEA:46012]

Sub-pathway: isocitrate from oxaloacetate
Step 1 of 2: citrate synthase (unknown stereospecificity) (EC 2.3.3.16); citrate (Si)-synthase (EC 2.3.3.1). Genes: Dd703_1139 (C6CCD3)
  oxaloacetate + acetyl-CoA + H2O = citrate + CoA + H(+) [RHEA:16845]
Step 2 of 2: aconitate hydratase (EC 4.2.1.3). Genes: Dd703_1697 (C6C4C0)
  citrate = D-threo-isocitrate [RHEA:10336]
Step 2 of 2: aconitate hydratase (EC 4.2.1.3); 2-methylisocitrate dehydratase (EC 4.2.1.99). Genes: Dd703_0682 (C6C9P2)
  citrate = D-threo-isocitrate [RHEA:10336]
  (2S,3R)-3-hydroxybutane-1,2,3-tricarboxylate = 2-methyl-cis-aconitate + H2O [RHEA:17941]

Not placed at a step:
Other members. Genes: Dd703_1141 (C6CCD5)

Pathway: tricarboxylic acid cycle (carbohydrate metabolism) in Musicola paradisiaca Ech703.
